A KEGG organism pathway
Organism: Callorhinchus milii (elephant shark) (Eukaryotes > Animals > other Vertebrates > Cartilaginous fishes)
The steps and any description are KEGG's general ones. This genome's genes are matched to them by orthology.

Interactions and regulation (reference wiring, genes placed by orthology)
  103175998 [CDH1] activates ctnnb1.
  ctnnb1 is linked to ctnna2/ctnna1/103181072 [CTNNA] and arhgap10 (relation type not given).
  arhgap10 activates actg1/actb.
  cbl ubiquitinates met.
  met phosphorylates gab1.
  gab1 activates pik3r3b group (pik3r3b, pik3cb, pik3ca, pik3cd, 103177781 [PIK3R1_2_3], 103182064 [PIK3R1_2_3]) and crk.
  pik3r3b group activates cdc42.
  cdc42 activates wasla/103176706 [WASL].
  wasla/103176706 [WASL] activates arpc5b group (arpc5b, arpc5lb, arpc3, arpc1b, arpc2, 103181666 [ACTR2], 103180372 [ACTR3], 103191500 [ARPC4]).
  arpc5b group activates actg1/actb.
  crk activates dock1.
  dock1 activates rac1a/103191021 [RAC1]/103191023 [RAC1].
  rac1a/103191021 [RAC1]/103191023 [RAC1] activates wasf1/wasf2.
  wasf1/wasf2 activates arpc5b group.
  103171906 [SRC] activates cortactin/103175022 [CTTN] and ptk2aa.
  cortactin/103175022 [CTTN] activates dnm3a/103183065 [DNM1_3].
  ptk2aa activates 103176114 [BCAR1].
  103176114 [BCAR1] phosphorylates 103188473 [PXN].
  103188473 [PXN] activates actg1/actb.
  fn1b activates 103188814 [ITGB1].
  103176611 [ARHGEF26] activates 103187295 [RHOG]/103189355 [RHOG].
  103187295 [RHOG]/103189355 [RHOG] activates elmo1/elmo3/103172975 [ELMO2].
  elmo1/elmo3/103172975 [ELMO2] activates dock1.
  rhoa/103182401 [RHOA] activates actg1/actb.
  vcla activates actg1/actb.

Genes
  pik3cb (103175241): phosphatidylinositol 4,5-bisphosphate 3-kinase catalytic subunit beta isoform [K00922; EC 2.7.1.153]
  pik3ca (103175843): phosphatidylinositol 4,5-bisphosphate 3-kinase catalytic subunit alpha isoform isoform X1 [K00922; EC 2.7.1.153]
  pik3cd (103184230): phosphatidylinositol 4,5-bisphosphate 3-kinase catalytic subunit delta isoform isoform X1 [K00922; EC 2.7.1.153]
  dnm3a (103180079): dynamin 3a [K01528; EC 3.6.5.5]
  103183065: dynamin-1 isoform X2 [K01528; EC 3.6.5.5]
  ctnnb1 (103183916): catenin beta-1 [K02105]
  103177781: phosphoinositide-3-kinase regulatory subunit alpha/beta/delta [K02649]
  103182064: phosphoinositide-3-kinase regulatory subunit alpha/beta/delta [K02649]
  pik3r3b (103182762): phosphoinositide-3-kinase, regulatory subunit 3b (gamma) isoform X1 [K02649]
  rac1a (103178707): ras-related C3 botulinum toxin substrate 1 [K04392]
  103191021: ras-related C3 botulinum toxin substrate 1 isoform X1 [K04392]
  103191023: ras-related C3 botulinum toxin substrate 1 [K04392]
  cdc42 (103181348): cell division control protein 42 homolog isoform X1 [K04393]
  crk (103174463): adapter molecule crk [K04438]
  rhoa (103176633): transforming protein RhoA [K04513]
  103182401: rho-related GTP-binding protein RhoA-D [K04513]
  103177725: clathrin light chain A isoform X1 [K04644]
  cltb (103186951): clathrin light chain B [K04645]
  cltcl1 (103183997): LOW QUALITY PROTEIN: clathrin heavy chain 1 [K04646]
  103186909: clathrin heavy chain 1 isoform X2 [K04646]
  cbl (103191373): E3 ubiquitin-protein ligase CBL [K04707; EC 2.3.2.27]
  met (103179355): hepatocyte growth factor receptor [K05099; EC 2.7.10.1]
  103175998: B-cadherin [K05689]
  103181072: catenin alpha [K05691]
  ctnna2 (103181503): catenin alpha [K05691]
  ctnna1 (103186482): catenin alpha [K05691]
  actg1 (103175484): actin, cytoplasmic 2 [K05692]
  actb (103186865): actin, cytoplasmic 1 [K05692]
  vcla (103181903): vinculin a isoform X3 [K05700]
  103171906: tyrosine-protein kinase Src-2 isoform X1 [K05704; EC 2.7.10.2]
  fn1b (103176556): fibronectin 1b isoform X4 [K05717]
  103188814: integrin beta-1 isoform X1 [K05719]
  ptk2aa (103181063): protein tyrosine kinase 2aa isoform X3 [K05725; EC 2.7.10.2]
  103176114: breast cancer anti-estrogen resistance 1 [K05726]
  wasf2 (103179451): WAS protein family, member 2 [K05748]
  wasf1 (103178246): WAS protein family, member 1 [K05753]
  arpc5b (103179985): actin related protein 2/3 complex, subunit 5 [K05754]
  arpc5lb (103189203): actin related protein 2/3 complex, subunit 5 [K05754]
  103191500: actin related protein 2/3 complex, subunit 4 [K05755]
  arpc3 (103184316): actin related protein 2/3 complex, subunit 3 [K05756]
  arpc1b (103186877): actin-related protein 2/3 complex subunit 1B [K05757]
  arpc2 (103172191): actin related protein 2/3 complex, subunit 2 [K05758]
  103188473: paxillin [K05760]
  103175022: cortactin [K06106]
  cortactin (103190179): cortactin [K06106]
  103179354: caveolin 1 [K06278]
  103187295: rho-related GTP-binding protein RhoG-like [K07863]
  103189355: rho-related GTP-binding protein RhoG-like [K07863]
  gab1 (103181326): GRB2-associated-binding protein 1 [K09593]
  elmo1 (103176269): engulfment and cell motility protein 1 [K12366]
  103176736: caveolin 2 [K12958]
  103179353: caveolin 2 [K12958]
  cav3 (103176735): caveolin-3 [K12959]
  dock1 (103180276): dedicator of cytokinesis protein 1 isoform X1 [K13708]
  mad2l2 (103181392): mitotic spindle assembly checkpoint protein MAD2B [K13728]
  arhgap10 (103182232): Rho GTPase-activating protein 10 [K13736]
  103185005: CD2-associated protein isoform X1 [K13738]
  103176611: Rho guanine nucleotide exchange factor 26 [K13744]
  septin9 (103175447): neuronal-specific septin-3 isoform X1 [K16938]
  septin-9 (103188264): neuronal-specific septin-3 isoform X1 [K16938]
  septin11 (103175766): septin-11 isoform X1 [K16939]
  septin8 (103177330): septin-8-A [K16939]
  sept6 (103178432): septin-6 isoform X1 [K16939]
  zgc:63587 (103188589): septin-2 [K16942]
  septin2 (103190620): septin-2 isoform X1 [K16942]
  103181666: actin-related protein 2-B isoform X1 [K17260]
  103182043: SHC-transforming protein 2 [K17447]
  103182842: SHC-transforming protein 3 [K17448]
  103187006: SHC-transforming protein 4 [K17449]
  103180372: actin-related protein 3 [K18584]
  103172975: engulfment and cell motility protein 2 [K18985]
  elmo3 (103186668): engulfment and cell motility protein 3 [K19241]
  103176706: neural Wiskott-Aldrich syndrome protein [K23612]
  wasla (103181839): neural Wiskott-Aldrich syndrome protein [K23612]

Name of this pathway: Bacterial invasion of epithelial cells - Callorhinchus milii (elephant shark)
KEGG pathway cmk05100
Class: Human Diseases > Infectious disease: bacterial

Many pathogenic bacteria can invade phagocytic and non-phagocytic cells and colonize them intracellularly, then become disseminated to other cells. Invasive bacteria induce their own uptake by non-phagocytic host cells (e.g. epithelial cells) using two mechanisms referred to as zipper model and trigger model. Listeria, Staphylococcus, Streptococcus, and Yersinia are examples of bacteria that enter using the zipper model. These bacteria express proteins on their surfaces that interact with cellular receptors, initiating signalling cascades that result in close apposition of the cellular membrane around the entering bacteria. Shigella and Salmonella are the examples of bacteria entering cells using the trigger model. These bacteria use type III secretion systems to inject protein effectors that interact with the actin cytoskeleton.
